Propanoyl-CoA degradation in Paramagnetospirillum magnetotacticum MS-1

Class: Metabolic intermediate metabolism. Proteins placed by automatic annotation (unreviewed entries).

Sub-pathway: succinyl-CoA from propanoyl-CoA
Step 1 of 3: propionyl-CoA carboxylase (EC 6.4.1.3). Genes: CCC_00504 (A0A0C2YQP4)
  propanoyl-CoA + hydrogencarbonate + ATP = (S)-methylmalonyl-CoA + ADP + phosphate + H(+) [RHEA:23720]
